Cell adhesion molecules - Crocodylus porosus (Australian saltwater crocodile)
KEGG pathway cpoo04514
Organism: Crocodylus porosus (Australian saltwater crocodile) (Eukaryotes > Animals > Reptiles > Crocodylia)
Projected from a reference pathway through KEGG orthologs, so not all of it need apply to this organism.
Class: Environmental Information Processing > Signaling molecules and interaction

[Interactions and regulation (reference wiring, genes placed by orthology)]
109319223 [CD58] activates CD2.
CLDN12 group (CLDN12, CLDN19, CLDN16, CLDN11, CLDN1, CLDN18, CLDN3, CLDN25, CLDN8, CLDN14, CLDN5, CLDN10, CLDN2, CLDN20, 109314504 [CLDN], 109315308 [CLDN], 109309779 [CLDN], 109309780 [CLDN], 109317663 [CLDN], 109317664 [CLDN], 109305753 [CLDN]) binds CLDN12 group.
109308055 [OCLN]/109318694 [OCLN] binds 109308055 [OCLN]/109318694 [OCLN].
NECTIN3 binds NECTIN1.
CD80 activates CD28, CTLA4 and 109323681 [PDL1].
CD86 activates CD28 and CTLA4.
ICOSLG activates 109323210 [ICOS]/109305612 [ICOS], CD28 and CTLA4.
VSIR activates IGSF11.
109323681 [PDL1] activates CD80.
JAM2 binds JAM2 and JAM3.
JAM3 binds JAM2 and JAM3.
ESAM binds ESAM.
CDH5 binds CDH5.
JAM3 binds ITGB2.
CDH2 activates CDH2.
NCAM1/NCAM2 binds NCAM1/NCAM2.
CADM1 binds CADM1.
NEGR1 binds NEGR1.
NFASC binds the complex of CNTNAP1 + CNTN1.
CNTN2 binds the complex of CNTNAP2 + CNTN2.
NECTIN1 activates NECTIN1.
CDH1 activates CDH1.
109306820 [MHC2] activates CD4 and IGLL5.
109323681 [PDL1] activates PDCD1.
CD40 binds CD40LG.
PECAM1 binds PECAM1.
CD99L2/109306119 [CD99]/109306120 [CD99] binds CD99L2/109306119 [CD99]/109306120 [CD99].
The complex of ITGA9 + ITGB1 activates VCAM1.
VCAM1 binds ITGA4.
JAM2 binds the complex of ITGB1 + ITGA4.
The complex of ITGB1 + ITGA4 activates VCAM1.
LRRC4C activates NTNG1.
MAG binds MAG.
CDH1 binds CDH1.
CDH2 binds CDH2.
109323757 [PDCD1LG2] activates PDCD1.
CD40LG activates CD40.
CD28 activates CD80.
109319223 [CD58] binds CD2.
JAM3 binds ITGB2.
MADCAM1 binds ITGA4.
NRXN3/NRXN1 activates NLGN1/NLGN3/NLGN4X.
PTPRS binds SLITRK1 group (SLITRK1, SLITRK2, SLITRK4, SLITRK5, SLITRK6).
PTPRD binds SLITRK3.
ITGB2 activates CD226.
PECAM1 activates PECAM1.
CNTN1 activates NRCAM.
NCAM1/NCAM2 activates NCAM1/NCAM2.
PTPRM binds PTPRM.
NFASC binds the complex of CNTNAP1 + CNTN1.
CNTN2 binds CNTN2.
CNTN2 binds the complex of CNTNAP2 + CNTN2.
CDH4 activates CDH4.
CDH15 binds CDH15.

[Genes]
109319223: uncharacterized protein LOC109319223 [K06492]
CD2 (109305672): T-cell surface antigen CD2 isoform X1 [K06449]
VSIR (109312486): V-type immunoglobulin domain-containing suppressor of T-cell activation isoform X1 [K23268]
IGSF11 (109319022): immunoglobulin superfamily member 11 [K06791]
CD80 (109305675): T-lymphocyte activation antigen CD80 isoform X1 [K05412]
109323681: programmed cell death 1 ligand 1-like [K06745]
CD28 (109323246): T-cell-specific surface glycoprotein CD28 [K06470]
CD86 (109316226): T-lymphocyte activation antigen CD86 [K05413]
CTLA4 (109322587): cytotoxic T-lymphocyte protein 4 [K06538]
ICOSLG (109305883): ICOS ligand isoform X1 [K06710]
109323210: inducible T-cell costimulator-like [K06713]
109305612: uncharacterized protein LOC109305612 isoform X1 [K06713]
109306820: DLA class II histocompatibility antigen, DR-1 beta chain-like [K06752]
IGLL5 (109319011): immunoglobulin lambda-like polypeptide 5 [K10785]
CD4 (109319394): T-cell surface glycoprotein CD4 [K06454]
CD8A (109322397): T-cell surface glycoprotein CD8 alpha chain [K06458]
CD8B (109322239): T-cell surface glycoprotein CD8 beta chain [K06459]
109323757: programmed cell death 1 ligand 2-like [K06708]
CD276 (109308854): CD276 antigen isoform X1 [K06746]
VTCN1 (109319180): V-set domain-containing T-cell activation inhibitor 1 [K06747]
PDCD1 (109308710): programmed cell death protein 1 [K06744]
CD40 (109313126): tumor necrosis factor receptor superfamily member 5 isoform X1 [K03160]
CD40LG (109311015): CD40 ligand [K03161]
ALCAM (109305626): CD166 antigen [K06547]
CD226 (109316852): CD226 antigen [K06567]
ITGB2 (109322799): integrin beta-2 isoform X1 [K06464]
PTPRC (109306939): receptor-type tyrosine-protein phosphatase C [K06478; EC 3.1.3.48]
NECTIN3 (109324951): nectin-3 [K06592]
CLDN12 (109308587): claudin-12 [K06087]
CLDN19 (109314292): claudin-19 [K06087]
109314504: claudin-16-like [K06087]
CLDN16 (109308297): LOW QUALITY PROTEIN: claudin-16 [K06087]
CLDN11 (109308429): claudin-11 [K06087]
CLDN1 (109308550): claudin-1 [K06087]
109315308: claudin-15-like [K06087]
CLDN18 (109315388): claudin-18 [K06087]
109309779: claudin-22-like [K06087]
109309780: LOW QUALITY PROTEIN: claudin-22-like [K06087]
CLDN3 (109317662): claudin-3 [K06087]
109317663: claudin-4-like [K06087]
109317664: claudin-4-like [K06087]
CLDN25 (109324526): putative claudin-25 [K06087]
109305753: claudin-17-like [K06087]
CLDN8 (109305754): claudin-8 [K06087]
CLDN14 (109305893): claudin-14 [K06087]
CLDN5 (109312775): claudin-5 [K06087]
CLDN10 (109306395): claudin-10 isoform X1 [K06087]
CLDN2 (109313644): claudin-2 [K06087]
CLDN20 (109320096): claudin-20 [K06087]
109308055: occludin-like [K06088]
109318694: occludin-like [K06088]
JAM2 (109305727): junctional adhesion molecule B isoform X1 [K06735]
JAM3 (109318022): junctional adhesion molecule C [K06785]
ESAM (109317964): endothelial cell-selective adhesion molecule [K06787]
CDH5 (109310630): cadherin-5 [K06533]
PECAM1 (109314977): platelet endothelial cell adhesion molecule isoform X1 [K06471]
109306119: glycoprotein Xg-like [K06520]
109306120: CD99 antigen-like isoform X1 [K06520]
CD99L2 (109313616): CD99 antigen-like protein 2 [K06520]
SELE (109307129): E-selectin isoform X1 [K06496]
ITGA4 (109322850): integrin alpha-4 [K06483]
ITGB1 (109305855): integrin beta-1 [K05719]
ITGA9 (109309838): integrin alpha-9 [K06585]
VCAM1 (109307242): vascular cell adhesion protein 1 [K06527]
MADCAM1 (109312279): mucosal addressin cell adhesion molecule 1 [K06779]
CD34 (109317907): hematopoietic progenitor cell antigen CD34 [K06474]
GLG1 (109310458): Golgi apparatus protein 1 [K06816]
NECTIN1 (109317940): nectin-1 [K06081]
CDH2 (109318218): cadherin-2 [K06736]
NCAM1 (109318089): LOW QUALITY PROTEIN: neural cell adhesion molecule 1 [K06491]
NCAM2 (109305715): neural cell adhesion molecule 2 isoform X1 [K06491]
CADM1 (109315435): cell adhesion molecule 1 [K06781]
NEGR1 (109307592): neuronal growth regulator 1 [K06775]
NTNG1 (109307026): netrin-G1 isoform X1 [K07522]
LRRC4C (109321542): leucine-rich repeat-containing protein 4C [K07523]
NTNG2 (109313960): netrin-G2 [K16359]
PTPRF (109307387): receptor-type tyrosine-protein phosphatase F isoform X1 [K05695; EC 3.1.3.48]
SDC1 (109312080): syndecan-1 [K06257]
SDC2 (109320654): syndecan-2 [K16336]
SDC3 (109318649): syndecan-3 [K16337]
SDC4 (109313179): syndecan-4 [K16338]
ITGAV (109322812): integrin alpha-V [K06487]
ITGB8 (109309616): integrin beta-8 isoform X1 [K06591]
ITGA8 (109308352): integrin alpha-8 [K06584]
NRXN3 (109321469): neurexin 3 isoform X1 [K07377]
NRXN1 (109319613): neurexin-1 isoform X1 [K07377]
NLGN1 (109308446): neuroligin-1 isoform X1 [K07378]
NLGN3 (109310966): neuroligin-3 isoform X1 [K07378]
NLGN4X (109306104): neuroligin-4, X-linked isoform X1 [K07378]
PTPRS (109320457): receptor-type tyrosine-protein phosphatase S isoform X1 [K06778; EC 3.1.3.48]
SLITRK1 (109306421): SLIT and NTRK-like protein 1 [K25832]
SLITRK2 (109313628): SLIT and NTRK-like protein 2 [K25833]
SLITRK4 (109313631): SLIT and NTRK-like protein 4 [K25835]
SLITRK5 (109305500): SLIT and NTRK-like protein 5 [K25836]
SLITRK6 (109306418): SLIT and NTRK-like protein 6 [K25837]
PTPRD (109323379): receptor-type tyrosine-protein phosphatase delta isoform X1 [K06777; EC 3.1.3.48]
SLITRK3 (109308270): SLIT and NTRK-like protein 3 [K25834]
NRCAM (109315587): neuronal cell adhesion molecule isoform X1 [K06756]
CNTN1 (109315585): contactin-1 isoform X1 [K06759]
PTPRM (109317486): receptor-type tyrosine-protein phosphatase mu isoform X1 [K05693; EC 3.1.3.48]
CNTN2 (109317744): contactin-2 [K06760]
NFASC (109317745): neurofascin isoform X1 [K06757]
CNTNAP1 (109320412): contactin-associated protein 1 [K07379]
CNTNAP2 (109310541): contactin-associated protein-like 2 [K07380]
MAG (109319411): myelin-associated glycoprotein isoform X1 [K06771]
CDH1 (109310379): cadherin-1 [K05689]
VCAN (109308080): versican core protein isoform X1 [K06793]
ITGA6 (109322928): integrin alpha-6 isoform X1 [K06485]
CDH4 (109318813): cadherin-4 [K06797]
CDH15 (109310375): cadherin-15 [K06809]
NEO1 (109308739): neogenin [K06766]
